Phenylalanine, tyrosine and tryptophan biosynthesis in Phascolarctos cinereus
Subsystem of 38626 (GEMsforTrophicLevels), a genome-scale metabolic model of Phascolarctos cinereus. It holds 159 reactions and 187 genes.

reaction | equation | compartment | EC | gene rule | PMID
HMR_3743 | CoA + H+ + N-arachidonoylglycine <=> arachidonyl-CoA + glycine | mitochondria | 2.3.1.13 | LOC110200706 or LOC110200791 or ENSPCIG00000009015 or LOC110200788 | 10903396, 10079066
HMR_3940 | O2 + phenylalanine + tetrahydrobiopterin => dihydrobiopterin + H2O + tyrosine | cytosol | 1.14.16.1 | PAH | 3298976, 4074362
L-Tyrosine, Tetrahydrobiopterin:Oxygen Oxidoreductase (3-Hydroxylating) | O2 + tetrahydrobiopterin + tyrosine => dihydrobiopterin + H2O + L-dopa | cytosol | 1.14.16.2 | TH | -
HMR_6730 | L-dopa + SAM => 3-O-methyldopa + H+ + SAH | cytosol | 2.1.1.6 | COMT or LRRC51 or TOMT | 12075857
HMR_6731 | H+ + L-dopa => CO2 + dopamine | cytosol | 4.1.1.28 | DDC | -
HMR_6734 | H2O + salsolinol <=> acetaldehyde + dopamine | cytosol | - | - | 8891913, 10556560
HMR_6765 | 3-methoxytyramine + acetaldehyde <=> H2O + N-methylsalsolinol | cytosol | - | - | 8891913, 10556560
HMR_6738 | H2O + salsolinol-1-carboxylate <=> dopamine + pyruvate | cytosol | - | - | 10556560, 8891914
HMR_6741 | ascorbate + dopamine + O2 => dehydroascorbic acid + H2O + noradrenaline | cytosol | 1.14.17.1 | DBH | -
HMR_6742 | 4,6,7-trihydroxy-1,2,3,4-tetrahydroisoquinoline + H2O <=> formaldehyde + noradrenaline | cytosol | - | - | 8891913
HMR_6712 | 1,2,3,4-tetrahydro-beta-carboline + H2O <=> formaldehyde + tryptamine | cytosol | - | - | 8891913
HMR_6744 | H+ + H2O + N-methyl-4,6,7-trihydroxy-1,2,3,4-tetrahydroisoquinoline <=> adrenaline + formaldehyde | cytosol | - | - | 8891913
HMR_6745 | adrenaline + H2O + O2 => 3,4-dihydroxymandelaldehyde + H2O2 + methylamine | cytosol | 1.4.3.4 | LOC110214856 or MAOA | -
HMR_6753 | 3,4-dihydroxymandelaldehyde + H2O + NAD+ => 3,4-dihydroxymandelate + 2 H+ + NADH | cytosol | 1.2.1.5 | LOC110222150 or ENSPCIG00000007556 or LOC110195544 or ALDH1A3 or ALDH3B1 | 10424772, 11958479, 3466164
Catechol O-Methyltransferase | 3,4-dihydroxymandelate + SAM <=> H+ + SAH + vanillylmandelate | cytosol | 2.1.1.6 | COMT or LRRC51 or TOMT | -
HMR_6754 | 3,4-dihydroxymandelaldehyde + H2O + NADP+ => 3,4-dihydroxymandelate + 2 H+ + NADPH | cytosol | 1.2.1.5 | LOC110222150 or ENSPCIG00000007556 or LOC110195544 or ALDH1A3 or ALDH3B1 | 11790142, 12604221
HMR_6756 | 3,4-dihydroxymandelaldehyde + H+ + NADH <=> 3,4-dihydroxyphenylethyleneglycol + NAD+ | cytosol | 1.1.1.1 | ENSPCIG00000001319 or LOC110209846 or LOC110203899 or ADH5 or LOC110209668 or ENSPCIG00000023507 or ADHFE1 or ENSPCIG00000031038 or ENSPCIG00000031896 or LOC110204693 or LOC110203901 or LOC110204407 or LOC110209639 | -
HMR_6757 | 3,4-dihydroxyphenylethyleneglycol + SAM => 3-methoxy-4-hydroxyphenylethyleneglycol + H+ + SAH | cytosol | 2.1.1.6 | COMT or LRRC51 or TOMT | -
HMR_6746 | adrenaline + SAM => H+ + L-metanephrine + SAH | cytosol | 2.1.1.6 | COMT or LRRC51 or TOMT | -
L-Metanephrine:Oxygen Oxidoreductase (Deaminating) (Flavin-Containing) | H2O + L-metanephrine + O2 => 3-methoxy-4-hydroxyphenylglycolaldehyde + H2O2 + methylamine | cytosol | 1.4.3.4 | LOC110214856 or MAOA | -
HMR_6748 | 3-methoxy-4-hydroxyphenylglycolaldehyde + H2O + NAD+ => 2 H+ + NADH + vanillylmandelate | cytosol | 1.2.1.5 | LOC110222150 or ENSPCIG00000007556 or LOC110195544 or ALDH1A3 or ALDH3B1 | 17379813, 18621017
HMR_6749 | 3-methoxy-4-hydroxyphenylglycolaldehyde + H2O + NADP+ => 2 H+ + NADPH + vanillylmandelate | cytosol | 1.2.1.5 | LOC110222150 or ENSPCIG00000007556 or LOC110195544 or ALDH1A3 or ALDH3B1 | 17379813, 18621017
HMR_6818 | adrenaline + O2 => adrenochrome + H+ + 2 H2O | cytosol | - | - | -
HMR_6819 | adrenochrome-O-semiquinone + H+ + NADP+ <=> adrenochrome + NADPH | cytosol | 1.6.5.5 | CRYZ | 9164836
HMR_6820 | 5-S-glutathionyl-adrenochrome hydroquinone <=> adrenochrome + GSH | cytosol | 2.5.1.18 | LOC110202534 or ENSPCIG00000003985 or LOC110218250 or LOC110218243 or ENSPCIG00000013368 or GSTK1 or HPGDS or MGST1 or GSTP1 or LOC110209476 or LOC110209480 or GSTZ1 or MGST3 or MGST2 or ENSPCIG00000037295 | 9164836, 9038184
HMR_6723 | 3-hydroxykynurenine-O-beta-D-glucoside + GSH <=> glutathionyl-3-hydroxykynurenine glucoside + H2O | cytosol | 2.5.1.18 | LOC110202534 or ENSPCIG00000003985 or LOC110218250 or LOC110218243 or ENSPCIG00000013368 or GSTK1 or HPGDS or MGST1 or GSTP1 or LOC110209476 or LOC110209480 or GSTZ1 or MGST3 or MGST2 or ENSPCIG00000037295 | 10409626
HMR_6811 | 5-S-glutathionyl-dopamine <=> dopamine-O-quinone + GSH | cytosol | 2.5.1.18 | LOC110202534 or ENSPCIG00000003985 or LOC110218250 or LOC110218243 or ENSPCIG00000013368 or GSTK1 or HPGDS or MGST1 or GSTP1 or LOC110209476 or LOC110209480 or GSTZ1 or MGST3 or MGST2 or ENSPCIG00000037295 | 9164836, 10903891
HMR_6813 | dopamine-O-quinone + H2O2 => dopaminochrome + H+ + 2 H2O | cytosol | 1.11.1.7, 1.11.1.8, 1.11.2.2 | MPO or PRDX6 or EPX or LPO or TPO | -
HMR_6814 | aminochrome-O-semiquinone + NADP+ <=> dopaminochrome + NADPH | cytosol | 1.6.5.5 | CRYZ | -
HMR_6815 | 5-S-glutathionyl-aminochrome reduced <=> dopaminochrome + GSH | cytosol | 2.5.1.18 | LOC110202534 or ENSPCIG00000003985 or LOC110218250 or LOC110218243 or ENSPCIG00000013368 or GSTK1 or HPGDS or MGST1 or GSTP1 or LOC110209476 or LOC110209480 or GSTZ1 or MGST3 or MGST2 or ENSPCIG00000037295 | 9503014, 8307579, 9480897, 2034681, 2345169, 8276420, 8473333, 1885604, 7587384, 8617495, 7789971, 9396740, 9417084, 8703034, 9278457, 10783391, 12618591, 12042665, 12720545, 14742434
HMR_6817 | dopaminochrome + H+ + NADPH <=> leukoaminochrome + NADP+ | cytosol | 1.6.5.5 | CRYZ | 9164836
HMR_6824 | 5-S-glutathionyl-noradrenochrome hydroquinone <=> GSH + noradrenochrome | cytosol | 2.5.1.18 | LOC110202534 or ENSPCIG00000003985 or LOC110218250 or LOC110218243 or ENSPCIG00000013368 or GSTK1 or HPGDS or MGST1 or GSTP1 or LOC110209476 or LOC110209480 or GSTZ1 or MGST3 or MGST2 or ENSPCIG00000037295 | 9038184, 9164836
HMR_6883 | 5-S-glutathionyl-L-dopa <=> GSH + L-dopaquinone | cytosol | 2.5.1.18 | LOC110202534 or ENSPCIG00000003985 or LOC110218250 or LOC110218243 or ENSPCIG00000013368 or GSTK1 or HPGDS or MGST1 or GSTP1 or LOC110209476 or LOC110209480 or GSTZ1 or MGST3 or MGST2 or ENSPCIG00000037295 | 10903891
HMR_6886 | 5-S-glutathionyl-dopachrome hydroquinone <=> GSH + L-dopachrome | cytosol | 2.5.1.18 | LOC110202534 or ENSPCIG00000003985 or LOC110218250 or LOC110218243 or ENSPCIG00000013368 or GSTK1 or HPGDS or MGST1 or GSTP1 or LOC110209476 or LOC110209480 or GSTZ1 or MGST3 or MGST2 or ENSPCIG00000037295 | 10903891
HMR 6876 | 2-carboxy-2,3-dihydro-5,6-dihydroxyindole + L-dopaquinone <=> L-dopa + L-dopachrome | cytosol | - | - | 11744399
HMR_6878 | 5-(S-L-cysteinyl)-dopaquinone + L-dopa <=> 5-S-cysteinyldopa + L-dopaquinone | cytosol | - | - | 10903891
HMR_6877 | 5-S-cysteinyldopa <=> cysteine + L-dopaquinone | cytosol | - | - | 8931873, 8819121
HMR_6875 | 2-carboxy-2,3-dihydro-5,6-dihydroxyindole + H+ <=> L-dopaquinone | cytosol | - | - | 11744399
HMR_6880 | 1,4-benzothiazine-O-quinonimine + 5-S-cysteinyldopa <=> 3,4-dihydro-1,4-benzothiazine-3-carboxylate + 5-(S-L-cysteinyl)-dopaquinone | cytosol | - | - | 10490271, 10806337
HMR_6881 | 3,4-dihydro-1,4-benzothiazine-3-carboxylate => benzothiazine + CO2 + H+ | cytosol | - | - | 10806337, 10490271
HMR_6882 | 3,5-dihydroxy-3,4-dihydro-1,4-benzothiazine <=> benzothiazine + H2O | cytosol | - | - | 10806337, 10490271
HMR_6879 | 1,4-benzothiazine-O-quinonimine + H+ + H2O <=> 5-(S-L-cysteinyl)-dopaquinone | cytosol | - | - | 10490271, 10806337
HMR_6885 | L-dopachrome + NADPH <=> dopachrome-O-semiquinone + H+ + NADP+ | cytosol | 1.6.5.5 | CRYZ | 12582999, 10903891
HMR_6888 | L-dopachrome => 5,6-dihydroxyindole-2-carboxylate | cytosol | 5.3.3.12 | DCT | -
HMR_6889 | 5,6-dihydroxyindole-2-carboxylate + O2 => 5,6-indolequinone-2-carboxylate + H2O2 | cytosol | 1.1.3.-, 1.14.18.1 | ENSPCIG00000014999 or TYR or ENSPCIG00000035511 or ENSPCIG00000036977 | 11171088
HMR_6823 | H+ + NADP+ + noradrenochrome-O-semiquinone <=> NADPH + noradrenochrome | cytosol | 1.6.5.5 | CRYZ | 9164836
HMR_6807 | 6,7-dihydroxy-1,2,3,4-tetrahydroisoquinoline + H2O <=> dopamine + formaldehyde | cytosol | - | - | 8891913
HMR_6758 | dopamine + H2O + O2 => 3,4-dihydroxyphenylacetaldehyde + H+ + H2O2 + NH3 | cytosol | 1.4.3.4, 1.4.3.6, 1.4.3.21, 1.4.3.22 | AOC1 or LOC110214856 or MAOA or AOC3 or ENSPCIG00000021493 | -
HMR_6759 | 3,4-dihydroxyphenylacetaldehyde + dopamine <=> H2O + norlaudanosoline | cytosol | 4.2.1.78 | - | 8891913, 10556560
HMR_6760 | 3,4-dihydroxyphenylacetaldehyde + H2O + NAD+ => 3,4-dihydroxyphenylacetate + 2 H+ + NADH | cytosol | 1.2.1.5 | LOC110222150 or ENSPCIG00000007556 or LOC110195544 or ALDH1A3 or ALDH3B1 | -
HMR_6762 | 3,4-dihydroxyphenylacetate + SAM => H+ + homovanillate + SAH | cytosol | 2.1.1.6 | COMT or LRRC51 or TOMT | -
HMR_6761 | 3,4-dihydroxyphenylacetaldehyde + H2O + NADP+ => 3,4-dihydroxyphenylacetate + 2 H+ + NADPH | cytosol | 1.2.1.5 | LOC110222150 or ENSPCIG00000007556 or LOC110195544 or ALDH1A3 or ALDH3B1 | -
HMR_6763 | dopamine + SAM => 3-methoxytyramine + H+ + SAH | cytosol | 2.1.1.6 | COMT or LRRC51 or TOMT | -
HMR_6764 | 3-methoxytyramine + H2O + O2 => 3-methoxy-4-hydroxyphenylacetaldehyde + H+ + H2O2 + NH3 | cytosol | 1.4.3.4 | LOC110214856 or MAOA | -
HMR_6766 | 3-methoxy-4-hydroxyphenylacetaldehyde + H2O + NAD+ => 2 H+ + homovanillate + NADH | cytosol | 1.2.1.5 | LOC110222150 or ENSPCIG00000007556 or LOC110195544 or ALDH1A3 or ALDH3B1 | 17379813, 18621017
HMR_6767 | 3-methoxy-4-hydroxyphenylacetaldehyde + H2O + NADP+ => 2 H+ + homovanillate + NADPH | cytosol | 1.2.1.5 | LOC110222150 or ENSPCIG00000007556 or LOC110195544 or ALDH1A3 or ALDH3B1 | 1898068
HMR_6808 | dopamine + H2O2 => dopamine-O-quinone + 2 H2O | cytosol | 1.11.1.7 | PRDX6 or EPX or LPO or PXDNL or PXDN | 9164836
HMR_6713 | H2O + O2 + tryptamine => H+ + H2O2 + indole-3-acetaldehyde + NH3 | cytosol | 1.4.3.4, 1.4.3.22 | AOC1 or LOC110214856 or MAOA | -
HMR_6714 | H2O + indole-3-acetaldehyde + NAD+ => 2 H+ + indoleacetate + NADH | cytosol | 1.2.1.3 | ALDH7A1 or ENSPCIG00000006739 or ALDH2 or ALDH3A2 or ALDH9A1 | -
HMR_6715 | indoleacetate + SAM => methyl-indole-3-acetate + SAH | cytosol | 2.1.1.6 | COMT or LRRC51 or TOMT | 8527006
HMR_6743 | noradrenaline + SAM => adrenaline + H+ + SAH | cytosol | 2.1.1.28 | PNMT | -
HMR_6750 | noradrenaline + SAM => H+ + normetanephrine + SAH | cytosol | 2.1.1.6 | COMT or LRRC51 or TOMT | -
HMR_6751 | H2O + normetanephrine + O2 => 3-methoxy-4-hydroxyphenylglycolaldehyde + H+ + H2O2 + NH3 | cytosol | 1.4.3.4 | LOC110214856 or MAOA | -
HMR_6752 | H2O + noradrenaline + O2 => 3,4-dihydroxymandelaldehyde + H+ + H2O2 + NH3 | cytosol | 1.4.3.4 | LOC110214856 or MAOA | -
HMR_6822 | noradrenaline => 5 H+ + noradrenochrome | cytosol | - | - | -
L-Tyrosine:Oxygen Oxidoreductase | 2 H+ + O2 + tyrosine => H2O + L-dopa | cytosol | 1.14.18.1 | TYR | -
HMR_6768 | AKG + tyrosine => 4-hydroxyphenylpyruvate + glutamate | cytosol | 2.6.1.1, 2.6.1.5, 2.6.1.57 | TAT or GOT2 or GOT1 | 15865, 3207426, 4396841, 7719646, 7999802
HMR_6771 | 4-hydroxyphenylpyruvate => 2-hydroxy-3-(4-hydroxyphenyl)propenoate | cytosol | 5.3.2.1 | MIF | -
HMR_6772 | 4-hydroxyphenylpyruvate + O2 => CO2 + homogentisate | cytosol | 1.13.11.27 | HPD | 2014797, 3037254, 4627454
HMR_6774 | homogentisate + O2 => 4-maleylacetoacetate + H+ | cytosol | 1.13.11.5 | HGD | 7705358, 9244427
HMR_6776 | 4-maleylacetoacetate => fumarylacetoacetate | cytosol | 5.2.1.2 | GSTZ1 | -
HMR_6778 | fumarylacetoacetate + H2O => acetoacetate + fumarate + H+ | cytosol | 3.7.1.2 | FAH | 8364576
(R)-4-Hydroxyphenyllactate Dehydrogenase | 4-hydroxyphenylpyruvate + H+ + NADH => 4-hydroxyphenyllactate + NAD+ | cytosol | 1.1.1.222, 1.1.1.237 | - | -
HMR_6783 | 4-hydroxyphenyllactate => 4-coumarate + H2O | cytosol | - | - | -
HMR_6784 | 4-coumarate + ATP + CoA => 4-coumaroyl-CoA + AMP + PPi | cytosol | 6.2.1.12 | - | -
HMR 6785 | 4-coumaroyl-CoA + CoA + H2O + NAD+ => 4-hydroxybenzoyl-CoA + acetyl-CoA + H+ + NADH | cytosol | - | - | -
4-Hydroxybenzoyl Coenzyme A Hydrolase | 4-hydroxybenzoyl-CoA + H2O => 4-hydroxybenzoate + CoA + H+ | cytosol | 3.1.2.23 | - | -
HMR_4222 | 4-hydroxy-2-quinolinecarboxylic acid + glutamate + H2O <=> AKG + kynurenine | cytosol | 2.6.1.7 | AADAT or ENSPCIG00000030121 | 10756023
HMR_4244 | 3-hydroxy-L-kynurenine + AKG => 4-(2-amino-3-hydroxyphenyl)-2,4-dioxobutanoate + glutamate | cytosol | 2.6.1.7 | AADAT or ENSPCIG00000030121 | 1017797
HMR_4245 | 4-(2-amino-3-hydroxyphenyl)-2,4-dioxobutanoate => H2O + xanthurenate | cytosol | - | - | 18124509, 6027578
HMR_4246 | 3-hydroxy-L-kynurenine + AKG <=> glutamate + H2O + xanthurenate | cytosol | 2.6.1.7 | AADAT or ENSPCIG00000030121 | 10559215, 8908429
HMR_6722 | 3-hydroxykynurenine-O-beta-D-glucoside + AKG <=> glutamate + H2O + xanthurenate-8-O-beta-D-glucoside | cytosol | 2.6.1.- | GOT1L1 | 10409626
HMR_6725 | AKG + phenylalanine <=> glutamate + phenylpyruvate | cytosol | 2.6.1.1, 2.6.1.5, 2.6.1.57 | TAT or GOT2 or GOT1 | -
HMR_6726 | O2 + phenylpyruvate => 2-hydroxyphenylacetate + CO2 | cytosol | 1.13.11.27 | HPD | -
HMR_6727 | phenylpyruvate => 2-hydroxy-3-phenylpropenoate | cytosol | 5.3.2.1 | MIF | -
HMR_4248 | H+ + oxo-xanthurenate <=> xanthurenate | cytosol | - | - | 8986443, 8908429
HMR_4220 | 3-hydroxy-L-kynurenine + H2O + NADP+ <=> H+ + kynurenine + NADPH + O2 | cytosol | 1.14.13.9 | KMO | -
HMR_4224 | H2O + kynurenine => alanine + anthranilate + H+ | cytosol | 3.7.1.3 | KYNU | 12850267, 2243296, 2732805, 377059, 501446, 6027578, 6466295
HMR_6720 | 2 H+ + kynurenine + UDP-glucuronate => 3-hydroxykynurenine-O-beta-D-glucoside + UDP | cytosol | - | - | -
HMR_6721 | 3-hydroxykynurenine-O-beta-D-glucoside + NADH => 4-(2-amino-3-hydroxyphenyl)-4-oxobutanoic acid-O-glucoside + NAD+ + NH3 | cytosol | 3.5.4.- | - | 10409626
HMR_6770 | H2O + O2 + tyrosine => 4-hydroxyphenylpyruvate + H+ + H2O2 + NH3 | cytosol | 1.4.3.2 | IL4I1 | 15865, 3207426, 4396841, 7719646, 7999802
HMR_6787 | H+ + tyrosine => CO2 + tyramine | cytosol | 4.1.1.28 | DDC | -
HMR_6788 | SAM + tyramine => H+ + N-methyltyramine + SAH | cytosol | 2.1.1.49, 2.1.1.6 | COMT or LRRC51 or TOMT | 9813302, 10552930
HMR_6802 | N-methyltyramine + SAM => H+ + hordenine + SAH | cytosol | 2.1.1.- | - | -
HMR_6803 | hordenine + O2 => H2O + N,N-dimethyldopaminequinone | cytosol | 1.14.18.1 | TYR | 10620346
HMR_6806 | 2 H+ + N,N-dimethylindoliumolate <=> N,N-dimethyldopaminequinone | cytosol | - | - | 10620346
HMR_6789 | H2O + O2 + tyramine => 4-hydroxyphenylacetaldehyde + H+ + H2O2 + NH3 | cytosol | 1.4.3.4, 1.4.3.21 | AOC1 or LOC110214856 or MAOA or AOC3 or ENSPCIG00000021493 | -
HMR_6790 | 4-hydroxyphenylacetaldehyde + H2O + NAD+ => 4-hydroxyphenylacetate + 2 H+ + NADH | cytosol | 1.2.1.5 | LOC110222150 or ENSPCIG00000007556 or LOC110195544 or ALDH1A3 or ALDH3B1 | -
HMR_6792 | 4-hydroxy-3-nitrophenylacetate + 2 H+ <=> 4-hydroxyphenylacetate + nitrite | cytosol | - | - | 9586954
HMR_6791 | 4-hydroxyphenylacetaldehyde + H2O + NADP+ => 4-hydroxyphenylacetate + 2 H+ + NADPH | cytosol | 1.2.1.5 | LOC110222150 or ENSPCIG00000007556 or LOC110195544 or ALDH1A3 or ALDH3B1 | -
L-Tyrosine, L-Dopa:Oxygen Oxidoreductase | O2 + tyrosine => H2O + L-dopaquinone | cytosol | 1.14.18.1 | TYR | -
HMR_4225 | 3-hydroxy-L-kynurenine + H2O => 3-hydroxyanthranilate + alanine | cytosol | 3.7.1.3 | KYNU | -
HMR_4227 | 2 3-hydroxyanthranilate + 4 O2 => cinnavalininate + 4 H+ + 2 H2O2 + 2 O2- | cytosol | 1.11.1.6 | CAT | -
HMR_4231 | 2-amino-3-carboxymuconate semialdehyde + H+ => 2-aminomuconate semialdehyde + CO2 | cytosol | 4.1.1.45 | ACMSD | 12140278
HMR_4232 | 2-aminomuconate semialdehyde <=> H+ + H2O + picolinic acid | cytosol | - | - | 9291104
HMR_4233 | 2-aminomuconate semialdehyde + H2O + NAD+ => 2-aminomuconate + 2 H+ + NADH | cytosol | 1.2.1.32 | - | -
HMR_4235 | 2-aminomuconate + H2O + NADPH => 2-oxoadipate + NADP+ + NH3 | cytosol | 1.5.1.- | - | -
HMR_4242 | glutaryl-CoA + H+ + ubiquinone => CO2 + crotonyl-CoA + ubiquinol | mitochondria | 1.3.8.6 | GCDH | 3081514
HMR_4243 | FAD + glutaryl-CoA + H+ => CO2 + crotonyl-CoA + FADH2 | mitochondria | 1.3.8.6 | GCDH | -
HMR_6708 | 1-(1,2,3,4,5-pentahydroxypent-1-yl)-1,2,3,4-tetrahydro-beta-carboline-3-carboxylate + H2O <=> mannose + tryptophan | cytosol | - | - | 10493906
HMR_4214 | O2 + tryptophan => L-formylkynurenine | cytosol | 1.13.11.11, 1.13.11.52 | IDO2 or TDO2 or IDO1 | 10564724, 446865, 7514170
HMR_4216 | H2O + L-formylkynurenine => formate + H+ + kynurenine | cytosol | 3.5.1.49, 3.5.1.9 | AFMID | -
HMR_4218 | H2O + L-formylkynurenine => alanine + formylanthranilate + H+ | cytosol | 3.7.1.3 | KYNU | 11354681, 162555, 17334708, 1772066
HMR_4219 | formylanthranilate + H2O => anthranilate + formate + H+ | cytosol | 3.5.1.9 | AFMID | 4140137, 4190298
HMR_6707 | H+ + tryptophan => CO2 + tryptamine | cytosol | 4.1.1.28 | DDC | -
HMR_6709 | beta-carboline + 2 H2O <=> tryptophan | cytosol | - | - | -
HMR_6710 | beta-carboline + SAM => H+ + harman + SAH | cytosol | 2.1.1.- | (PRMT1 and PRMT5) or PRMT9 or TFB1M or PRMT3 or METTL8 or EMG1 or EEF1AKMT1 or TFB2M or MRM1 or MRM2 or METTL23 or TRMT10A or ENSPCIG00000007236 or TRMT13 or PRMT2 or NSUN6 or FTSJ3 or PRMT6 or MEPCE or METTL2A or HEMK2 or FBL or PRMT7 or TRMT10B or CSKMT or CMTR2 or METTL16 or TRMT10C or METTL4 or TGS1 or EHMT1 or CARM1 or BUD23 or METTL21A or EHMT2 or NDUFAF5 or NSUN7 or METTL14 or VCPKMT or EEF1AKMT2 or HEMK1 or NSUN5 or EEF1AKMT3 or METTL15 or TRMT11 or METTL18 or TYW3 or COMTD1 or TMT1B or METTL21C or METTL22 or ECE2 or MRM3 or COQ5 or BCDIN3D or NSUN3 or PRMT8 or METTL6 or METTL5 or METTL17 or TARBP1 or METTL13 or SMYD2 or LCMT1 or TMT1A or LCMT2 or ENSPCIG00000032559 or ENSPCIG00000037345 or ENSPCIG00000037353 | 1528988
HMR_6716 | 5-hydroxy-L-tryptophan + O2 => 5-hydroxy-N-formylkynurenine | cytosol | 1.13.11.52 | IDO2 or IDO1 | -
HMR_6717 | 5-hydroxy-N-formylkynurenine + H2O => 5-hydroxykynurenine + formate + H+ | cytosol | 3.5.1.9 | AFMID | -
HMR_6718 | 5-hydroxykynurenine + H+ => 5-hydroxykynurenamine + CO2 | cytosol | 4.1.1.28 | DDC | -
HMR_6719 | 5-hydroxykynurenamine + O2 => 4,6-dihydroxyquinoline + H+ + H2O2 + NH3 | cytosol | 1.4.3.4 | LOC110214856 or MAOA | -
HMR_6735 | salsolinol + SAM => H+ + SAH + salsoline | cytosol | 2.1.1.6 | COMT or LRRC51 or TOMT | 8891913, 10556560
HMR_6736 | salsolinol + SAM => H+ + N-methylsalsolinol + SAH | cytosol | 2.1.1.6 | COMT or LRRC51 or TOMT | 10556560, 8891913
HMR_6737 | salsolinol + SAM => (R)-1,2-dimethyl-5,6-dihydroxy-tetrahydroisoquinoline + H+ + SAH | cytosol | 2.1.1.- | (PRMT1 and PRMT5) or PRMT9 or TFB1M or PRMT3 or METTL8 or EMG1 or EEF1AKMT1 or TFB2M or MRM1 or MRM2 or METTL23 or TRMT10A or ENSPCIG00000007236 or TRMT13 or PRMT2 or NSUN6 or FTSJ3 or PRMT6 or MEPCE or METTL2A or HEMK2 or FBL or PRMT7 or TRMT10B or CSKMT or CMTR2 or METTL16 or TRMT10C or METTL4 or TGS1 or EHMT1 or CARM1 or BUD23 or METTL21A or EHMT2 or NDUFAF5 or NSUN7 or METTL14 or VCPKMT or EEF1AKMT2 or HEMK1 or NSUN5 or EEF1AKMT3 or METTL15 or TRMT11 or METTL18 or TYW3 or COMTD1 or TMT1B or METTL21C or METTL22 or ECE2 or MRM3 or COQ5 or BCDIN3D or NSUN3 or PRMT8 or METTL6 or METTL5 or METTL17 or TARBP1 or METTL13 or SMYD2 or LCMT1 or TMT1A or LCMT2 or ENSPCIG00000032559 or ENSPCIG00000037345 or ENSPCIG00000037353 | 11008878
HMR_6739 | salsolinol-1-carboxylate + SAM => H+ + SAH + salsoline-1-carboxylate | cytosol | 2.1.1.6 | COMT or LRRC51 or TOMT | 8891913, 10556560
HMR_6740 | salsolinol-1-carboxylate => 1,2-dehydrosalsolinol + CO2 + 2 H+ | cytosol | 4.1.1.28 | DDC | 10556560, 8891913
HMR_6798 | 3,5,3-triiodo-L-thyronine-beta-D-glucuronoside + H+ + UDP <=> triiodothyronine + UDP-glucuronate | cytosol | 2.4.1.17 | LOC110198831 | 7263841, 8405382
Thyroxine 5'-Deiodinase | 3,3-diiodo-L-thyronine + iodide + NADP+ <=> NADPH + triiodothyronine | cytosol | 1.97.1.10, 1.97.1.11 | ENSPCIG00000015362 or ENSPCIG00000031628 or ENSPCIG00000035157 | -
HMR_6840 | 3,5-diiodo-L-thyronine + iodide + NADP+ <=> NADPH + triiodothyronine | cytosol | 1.97.1.10 | ENSPCIG00000015362 or ENSPCIG00000035157 | -
L-Thyroxine Iodohydrolase (Reducing) | iodide + NADP+ + triiodothyronine <=> NADPH + thyroxine | cytosol | 1.97.1.10 | ENSPCIG00000015362 or ENSPCIG00000035157 | -
HMR_6800 | 3,5,3,5-tetraiodo-L-thyronine-beta-D-glucuronoside + H+ + UDP <=> thyroxine + UDP-glucuronate | cytosol | 2.4.1.17 | LOC110198831 | 7263841, 8405382
HMR_6828 | 3,3-diiodo-L-thyronine + UDP-glucuronate => 3,3-diiodo-L-thyronine-beta-D-glucuronoside + H+ + UDP | cytosol | 2.4.1.17 | LOC110198831 | 7263841
HMR_6836 | 3,3,5-triiodo-L-thyronine-beta-D-glucuronoside + H+ + UDP <=> reverse triiodthyronine + UDP-glucuronate | cytosol | 2.4.1.17 | LOC110198831 | 1339448, 7263841, 8405382
Thyroxine 5'-Deiodinase | 3,3-diiodo-L-thyronine + iodide + NADP+ <=> NADPH + reverse triiodthyronine | cytosol | 1.97.1.10 | ENSPCIG00000015362 or ENSPCIG00000035157 | -
HMR 6838 | PAPS + reverse triiodthyronine => 3,5,3-triiodothyronine-4-sulfate + H+ + PAP | cytosol | 2.8.2.- | LOC110209826 or LOC110203067 | 10199779, 9463486, 8767510, 11397879, 12039030
Steryl-Sulfatase | 3,5,3-triiodothyronine-4-sulfate + H2O => H+ + reverse triiodthyronine + sulfate | cytosol | 3.1.6.2 | STS | 3988241, 8767510, 2765556, 7263841, 11861502
HMR_6842 | 3,5-diiodo-L-thyronine-beta-D-glucuronoside + H+ + UDP <=> 3,5-diiodo-L-thyronine + UDP-glucuronate | cytosol | 2.4.1.17 | LOC110198831 | 3988241, 7263841, 8333863
HMR 6844 | 3,5-diiodo-L-thyronine + PAPS => 3,5-diiodo-L-thyronine-4-O-sulfate + H+ + PAP | cytosol | 2.8.2.- | LOC110209826 or LOC110203067 | 10199779, 9463486, 8767510, 11397879, 12039030
HMR_6845 | 3,5-diiodo-L-thyronine-4-O-sulfate + H2O => 3,5-diiodo-L-thyronine + H+ + sulfate | cytosol | 3.1.6.2 | STS | 3988241, 8767510, 2765556, 7263841, 11861502
HMR_6848 | 3,5-diiodo-L-thyronine + NADPH <=> 3-monoiodo-L-thyronine + iodide + NADP+ | cytosol | 1.97.1.10 | ENSPCIG00000015362 or ENSPCIG00000035157 | -
HMR 6850 | 3-monoiodo-L-thyronine + PAPS => 3-monoiodo-L-thyronine-4-O-sulfate + H+ + PAP | cytosol | 2.8.2.- | LOC110209826 or LOC110203067 | 10199779, 9463486, 8767510, 11397879, 12039030
HMR_6851 | 3-monoiodo-L-thyronine-4-O-sulfate + H2O => 3-monoiodo-L-thyronine + H+ + sulfate | cytosol | 3.1.6.2 | STS | 3988241, 8767510, 2765556, 7263841, 11861502
HMR_6830 | 3,3-diiodo-L-thyronine + UDP-glucuronate => 3,3-diiodo-L-thyronine-beta-D-glucuronoside + H+ + UDP | endoplasmic reticulum | 2.4.1.17 | LOC110198831 | 7263841
HMR_6843 | 3,5-diiodo-L-thyronine + UDP-glucuronate => 3,5-diiodo-L-thyronine-beta-D-glucuronoside + H+ + UDP | endoplasmic reticulum | 2.4.1.17 | LOC110198831 | 3988241, 7263841, 8333863
HMR_6849 | 3,5-diiodo-L-thyronine + NADPH <=> 3-monoiodo-L-thyronine + iodide + NADP+ | endoplasmic reticulum | 1.97.1.10 | ENSPCIG00000015362 or ENSPCIG00000035157 | -
HMR_6827 | 3,3-diiodo-L-thyronine + iodide + NADP+ <=> NADPH + triiodothyronine | endoplasmic reticulum | 1.97.1.10, 1.97.1.11 | ENSPCIG00000015362 or ENSPCIG00000031628 or ENSPCIG00000035157 | -
HMR_6799 | triiodothyronine + UDP-glucuronate => 3,5,3-triiodo-L-thyronine-beta-D-glucuronoside + H+ + UDP | endoplasmic reticulum | 2.4.1.17 | LOC110198831 | 7263841, 8405382
HMR_6841 | 3,5-diiodo-L-thyronine + iodide + NADP+ <=> NADPH + triiodothyronine | endoplasmic reticulum | 1.97.1.10 | ENSPCIG00000015362 or ENSPCIG00000035157 | -
HMR_6855 | iodide + NADP+ + triiodothyronine <=> NADPH + thyroxine | endoplasmic reticulum | 1.97.1.10 | ENSPCIG00000015362 or ENSPCIG00000035157 | -
HMR_6801 | thyroxine + UDP-glucuronate => 3,5,3,5-tetraiodo-L-thyronine-beta-D-glucuronoside + H+ + UDP | endoplasmic reticulum | 2.4.1.17 | LOC110198831 | 7263841, 8405382
HMR_6835 | 3,3-diiodo-L-thyronine + iodide + NADP+ <=> NADPH + reverse triiodthyronine | endoplasmic reticulum | 1.97.1.10 | ENSPCIG00000015362 or ENSPCIG00000035157 | -
HMR_6837 | reverse triiodthyronine + UDP-glucuronate => 3,3,5-triiodo-L-thyronine-beta-D-glucuronoside + H+ + UDP | endoplasmic reticulum | 2.4.1.17 | LOC110198831 | 1339448, 7263841, 8405382
L-Phenylalanine:Oxygen Oxidoreductase (Decarboxylating) | O2 + phenylalanine => 2-phenylacetamide + CO2 + H2O | cytosol | 1.11.1.7 | PRDX6 or EPX or LPO or PXDNL or PXDN | -
HMR_8539 | O2 + phenylalanine + tetrahydrobiopterin => 4alpha-hydroxytetrahydrobiopterin + tyrosine | cytosol | 1.14.16.1 | PAH | -
HMR_8794 | ATP + CoA + phenylacetate => AMP + phenylacetyl-CoA + PPi | cytosol | - | - | -
HMR_8795 | glutamine + phenylacetyl-CoA => CoA + phenylacetylglutamine | cytosol | - | - | -
HMR_8796 | glycine + phenylacetyl-CoA => CoA + H+ + phenylacetylglycine | cytosol | 2.3.1.13 | LOC110200706 or LOC110200788 | -
HMR_6829 | 3,3-diiodo-L-thyronine + PAPS => 3,3-diiodo-L-thyronine-4-O-sulfate + H+ + PAP | cytosol | 2.8.2.- | LOC110192488 or CHST2 or CHST9 or HS6ST3 or LOC110195665 or NDST1 or GAL3ST3 or HS6ST1 or GAL3ST4 or LOC110209826 or ENSPCIG00000013169 or SULT1C4 or HS2ST1 or CHST7 or SULT4A1 or NDST4 or CHST8 or UST or LOC110203067 or NDST2 or GAL3ST2 or LOC110192446 or LOC110192535 or CHST10 | 10199779, 9463486, 8767510, 11397879, 12039030
HMR_6831 | 3,3-diiodo-L-thyronine-4-O-sulfate + H2O => 3,3-diiodo-L-thyronine + H+ + sulfate | cytosol | 3.1.6.2 | STS | 8767510, 2765556, 7263841, 11861502, 3988241